A KEGG organism pathway
Organism: Leptinotarsa decemlineata (Colorado potato beetle) (Eukaryotes > Animals > Insects > Coleoptera)
The steps and any description are KEGG's general ones. This genome's genes are matched to them by orthology.

## Genes
Egfr (111509620): epidermal growth factor receptor [K04361; EC 2.7.10.1]
111511487: CD151 antigen-like [K06508]
111506627: cell wall protein DAN4-like [K06528]
ome (111508961): venom dipeptidyl peptidase 4 [K01278; EC 3.4.14.5]
111511158: venom dipeptidyl peptidase 4-like [K01278; EC 3.4.14.5]
ALiX (111505238): programmed cell death 6-interacting protein [K12200]
Ist1 (111503956): IST1 homolog isoform X1 [K19476]
Chmp1 (111503777): charged multivesicular body protein 1b [K12197]
shrb (111502665): charged multivesicular body protein 4b [K12194]
111509174: charged multivesicular body protein 7 [K15053]
Vps4 (111504918): vacuolar protein sorting-associated protein 4B [K12196]
111513958: vacuolar protein sorting-associated protein 4B-like [K12196]
111514946: CD63 antigen-like [K06497]
111514947: CD63 antigen-like [K06497]
111515410: CD63 antigen-like [K06497]
111517797: leukocyte surface antigen CD53-like [K06497]
TSG101 (111506359): tumor susceptibility gene 101 protein [K12183]

The pathway described above: Virion - Hepatitis viruses - Leptinotarsa decemlineata (Colorado potato beetle)
KEGG pathway ldc03272
Class: Genetic Information Processing > Information processing in viruses
